EMBL GEMs Rhodopirellula sallentina SM41: Transport, Inner Membrane
Organism: Rhodopirellula sallentina SM41
83 reactions and 26 genes.
The model file names no subsystems; reactions are grouped by the subsystem or pathway that their identifiers have in BiGG, VMH, KEGG or MetaCyc, so a group may be only a fragment of its pathway.

1. 2-Acyl-sn-glycero-3-phosphoethanolamine (n-C12:0) transporter via facilitated diffusion (periplasm) (2AGPE120tipp)
   2-Acyl-sn-glycero-3-phosphoethanolamine (n-C12:0) [periplasm] => 2-Acyl-sn-glycero-3-phosphoethanolamine (n-C12:0) [cytosol]

2. 2-Acyl-sn-glycero-3-phosphoethanolamine (n-C14:0) transporter via facilitated diffusion (periplasm) (2AGPE140tipp)
   2-Acyl-sn-glycero-3-phosphoethanolamine (n-C14:0) [periplasm] => 2-Acyl-sn-glycero-3-phosphoethanolamine (n-C14:0) [cytosol]

3. 2-Acyl-sn-glycero-3-phosphoethanolamine (n-C14:1) transporter via facilitated diffusion (periplasm) (2AGPE141tipp)
   2-Acyl-sn-glycero-3-phosphoethanolamine (n-C14:1) [periplasm] => 2-Acyl-sn-glycero-3-phosphoethanolamine (n-C14:1) [cytosol]

4. 2-Acyl-sn-glycero-3-phosphoethanolamine (n-C16:0) transporter via facilitated diffusion (periplasm) (2AGPE160tipp)
   2-Acyl-sn-glycero-3-phosphoethanolamine (n-C16:0) [periplasm] => 2-Acyl-sn-glycero-3-phosphoethanolamine (n-C16:0) [cytosol]

5. 2-Acyl-sn-glycero-3-phosphoethanolamine (n-C16:1) transporter via facilitated diffusion (periplasm) (2AGPE161tipp)
   2-Acyl-sn-glycero-3-phosphoethanolamine (n-C16:1) [periplasm] => 2-Acyl-sn-glycero-3-phosphoethanolamine (n-C16:1) [cytosol]

6. 2-Acyl-sn-glycero-3-phosphoethanolamine (n-C18:0) transporter via facilitated diffusion (periplasm) (2AGPE180tipp)
   2-Acyl-sn-glycero-3-phosphoethanolamine (n-C18:0) [periplasm] => 2-Acyl-sn-glycero-3-phosphoethanolamine (n-C18:0) [cytosol]

7. 2-Acyl-sn-glycero-3-phosphoethanolamine (n-C18:1) transporter via facilitated diffusion (periplasm) (2AGPE181tipp)
   2-Acyl-sn-glycero-3-phosphoethanolamine (n-C18:1) [periplasm] => 2-Acyl-sn-glycero-3-phosphoethanolamine (n-C18:1) [cytosol]

8. 2-Acyl-sn-glycero-3-phosphoglycerol (n-C12:0) transporter via facilitated diffusion (periplasm) (2AGPG120tipp)
   2-Acyl-sn-glycero-3-phosphoglycerol (n-C12:0) [periplasm] => 2-Acyl-sn-glycero-3-phosphoglycerol (n-C12:0) [cytosol]

9. 2-Acyl-sn-glycero-3-phosphoglycerol (n-C14:0) transporter via facilitated diffusion (periplasm) (2AGPG140tipp)
   2-Acyl-sn-glycero-3-phosphoglycerol (n-C14:0) [periplasm] => 2-Acyl-sn-glycero-3-phosphoglycerol (n-C14:0) [cytosol]

10. 2-Acyl-sn-glycero-3-phosphoglycerol (n-C14:1) transporter via facilitated diffusion (periplasm) (2AGPG141tipp)
   2-Acyl-sn-glycero-3-phosphoglycerol (n-C14:1) [periplasm] => 2-Acyl-sn-glycero-3-phosphoglycerol (n-C14:1) [cytosol]

11. 2-Acyl-sn-glycero-3-phosphoglycerol (n-C16:0) transporter via facilitated diffusion (periplasm) (2AGPG160tipp)
   2-Acyl-sn-glycero-3-phosphoglycerol (n-C16:0) [periplasm] => 2-Acyl-sn-glycero-3-phosphoglycerol (n-C16:0) [cytosol]

12. 2-Acyl-sn-glycero-3-phosphoglycerol (n-C16:1) transporter via facilitated diffusion (periplasm) (2AGPG161tipp)
   2-Acyl-sn-glycero-3-phosphoglycerol (n-C16:1) [periplasm] => 2-Acyl-sn-glycero-3-phosphoglycerol (n-C16:1) [cytosol]

13. 2-Acyl-sn-glycero-3-phosphoglycerol (n-C18:0) transporter via facilitated diffusion (periplasm) (2AGPG180tipp)
   2-Acyl-sn-glycero-3-phosphoglycerol (n-C18:0) [periplasm] => 2-Acyl-sn-glycero-3-phosphoglycerol (n-C18:0) [cytosol]

14. 2-Acyl-sn-glycero-3-phosphoglycerol (n-C18:1) transporter via facilitated diffusion (periplasm) (2AGPG181tipp)
   2-Acyl-sn-glycero-3-phosphoglycerol (n-C18:1) [periplasm] => 2-Acyl-sn-glycero-3-phosphoglycerol (n-C18:1) [cytosol]

15. 2DHGLCNkt tpp (2DHGLCNkt_tpp)
   H+ [periplasm] + 2-Dehydro-D-gluconate [periplasm] => H+ [cytosol] + 2-Dehydro-D-gluconate [cytosol]

16. 3,4DHBZ1t LPAREN pp RPAREN (3_4DHBZ1t_pp)
   H+ [periplasm] + 3,4-Dihydroxybenzoate [periplasm] <=> H+ [cytosol] + 3,4-Dihydroxybenzoate [cytosol]

17. 4 hydroxyphenylacetate transport in via proton symport periplasm (4HOXPACt2pp)
   H+ [periplasm] + 4-Hydroxyphenylacetate [periplasm] => H+ [cytosol] + 4-Hydroxyphenylacetate [cytosol]

18. Na+/Acetate symport (periplasm) (ACt4pp)
   Acetate [periplasm] + Sodium [periplasm] <=> Acetate [cytosol] + Sodium [cytosol]
   Genes: WP_008676796.1

19. Arginine/agmatine antiport (periplasm) (ARGAGMt7pp)
   Agmatine [cytosol] + L-Arginine [periplasm] <=> L-Arginine [cytosol] + Agmatine [periplasm]

20. Calcium transport via ABC system (periplasm) (CA2abcpp), EC 3.6.3.8
   ATP [cytosol] + H2O [cytosol] + Calcium [periplasm] => ADP [cytosol] + Calcium [cytosol] + H+ [cytosol] + Phosphate [cytosol]
   Genes: WP_008673664.1

21. CO2 transporter via diffusion (periplasm) (CO2tpp)
   CO2 [periplasm] <=> CO2 [cytosol]
   Genes: none (spontaneous)

22. D-arabinose transport via proton antiport (periplasm) (DARBt3ipp)
   H+ [periplasm] + D Arabinose [cytosol] => H+ [cytosol] + D Arabinose [periplasm]
   Genes: WP_008674524.1 or WP_008685030.1

23. Ethanolamine transport in via proton symport (ETHAt2pp)
   Ethanolamine [periplasm] + H+ [periplasm] => Ethanolamine [cytosol] + H+ [cytosol]

24. Enterochelin transport2 via ABC system periplasm (FEENTER2tpp)
   ATP [cytosol] + Enterochelin [cytosol] + H2O [cytosol] => ADP [cytosol] + H+ [cytosol] + Phosphate [cytosol] + Enterochelin [periplasm]
   Genes: WP_044302828.1

25. L-fucose transport via proton symport (periplasm) (FUCtpp)
   L-Fucose [periplasm] + H+ [periplasm] <=> L-Fucose [cytosol] + H+ [cytosol]
   Genes: WP_008678551.1

26. Sn-glycerol-3-phosphocholine transport via ABC system (periplasm) (G3PCabcpp)
   ATP [cytosol] + H2O [cytosol] + Sn-Glycero-3-phosphocholine [periplasm] => ADP [cytosol] + Sn-Glycero-3-phosphocholine [cytosol] + H+ [cytosol] + Phosphate [cytosol]

27. Sn-glycerol-3-phosphoethanolamine transport via ABC system (periplasm) (G3PIabcpp)
   ATP [cytosol] + H2O [cytosol] + Sn-Glycero-3-phospho-1-inositol [periplasm] => ADP [cytosol] + Sn-Glycero-3-phospho-1-inositol [cytosol] + H+ [cytosol] + Phosphate [cytosol]

28. Sn-glycerol-3-phosphoserine transport via ABC system (periplasm) (G3PSabcpp)
   ATP [cytosol] + H2O [cytosol] + Glycerophosphoserine [periplasm] => ADP [cytosol] + Glycerophosphoserine [cytosol] + H+ [cytosol] + Phosphate [cytosol]

29. D-galactose transport via ABC system (periplasm) (GALabcpp), EC 3.6.3.17
   ATP [cytosol] + H2O [cytosol] + D-Galactose [periplasm] => ADP [cytosol] + D-Galactose [cytosol] + H+ [cytosol] + Phosphate [cytosol]
   Genes: (WP_008676323.1 and WP_008676326.1 and WP_008676328.1 and WP_008676330.1) or (WP_008676323.1 and WP_008676326.1 and WP_008676328.1 and WP_008685013.1)

30. D-gluconate transport via proton symport, reversible (periplasm) (GLCNt2rpp)
   D-Gluconate [periplasm] + H+ [periplasm] <=> D-Gluconate [cytosol] + H+ [cytosol]
   Genes: WP_008685542.1

31. Glycerol transport via channel (periplasm) (GLYCtpp)
   Glycerol [cytosol] <=> Glycerol [periplasm]
   Genes: none (spontaneous)

32. H2O transport via diffusion (periplasm) (H2Otpp)
   H2O [periplasm] <=> H2O [cytosol]
   Genes: WP_008677817.1 (can also be spontaneous)

33. Hexanoate transport via proton symport, reversible (periplasm) (HEXt2rpp)
   H+ [periplasm] + Hexanoate (n-C6:0) [periplasm] <=> H+ [cytosol] + Hexanoate (n-C6:0) [cytosol]

34. Na+/myo-inositol symporter (periplasm) (INOSTt4pp)
   Myo-Inositol [periplasm] + Sodium [periplasm] => Myo-Inositol [cytosol] + Sodium [cytosol]
   Genes: WP_008675669.1

35. KDO(2)-lipid IV A transport via ABC system (periplasm) (K2L4Aabcpp)
   ATP [cytosol] + H2O [cytosol] + KDO(2)-lipid IV(A) [cytosol] => ADP [cytosol] + H+ [cytosol] + Phosphate [cytosol] + KDO(2)-lipid IV(A) [periplasm]
   Genes: WP_008676564.1

36. L-Lyxose transport via proton symport (periplasm) (LYXt2pp)
   H+ [periplasm] + L-Lyxose [periplasm] => H+ [cytosol] + L-Lyxose [cytosol]
   Genes: WP_044302622.1

37. Methanol reversible transport via diffusion (periplasm) (MEOHtrpp)
   Methanol [periplasm] <=> Methanol [cytosol]
   Genes: none (spontaneous)

38. Phosphatidate transport via ABC system (n-C12:0, periplasm) (PA120abcpp)
   ATP [cytosol] + H2O [cytosol] + 1,2-didodecanoyl-sn-glycerol 3-phosphate [cytosol] => ADP [cytosol] + H+ [cytosol] + Phosphate [cytosol] + 1,2-didodecanoyl-sn-glycerol 3-phosphate [periplasm]
   Genes: WP_008676564.1

39. Phosphatidate transport via ABC system (n-C14:0, periplasm) (PA140abcpp)
   ATP [cytosol] + H2O [cytosol] + 1,2-ditetradecanoyl-sn-glycerol 3-phosphate [cytosol] => ADP [cytosol] + H+ [cytosol] + Phosphate [cytosol] + 1,2-ditetradecanoyl-sn-glycerol 3-phosphate [periplasm]
   Genes: WP_008676564.1

40. Phosphatidate transport via ABC system (n-C14:1, periplasm) (PA141abcpp)
   ATP [cytosol] + H2O [cytosol] + 1,2-ditetradec-7-enoyl-sn-glycerol 3-phosphate [cytosol] => ADP [cytosol] + H+ [cytosol] + Phosphate [cytosol] + 1,2-ditetradec-7-enoyl-sn-glycerol 3-phosphate [periplasm]
   Genes: WP_008676564.1

41. Phosphatidate transport via ABC system (n-C16:0, periplasm) (PA160abcpp)
   ATP [cytosol] + H2O [cytosol] + 1,2-dihexadecanoyl-sn-glycerol 3-phosphate [cytosol] => ADP [cytosol] + H+ [cytosol] + Phosphate [cytosol] + 1,2-dihexadecanoyl-sn-glycerol 3-phosphate [periplasm]
   Genes: WP_008676564.1

42. Phosphatidate transport via ABC system (n-C16:1, periplasm) (PA161abcpp)
   ATP [cytosol] + H2O [cytosol] + 1,2-dihexadec-9-enoyl-sn-glycerol 3-phosphate [cytosol] => ADP [cytosol] + H+ [cytosol] + Phosphate [cytosol] + 1,2-dihexadec-9-enoyl-sn-glycerol 3-phosphate [periplasm]
   Genes: WP_008676564.1

43. Phosphatidate transport via ABC system (n-C18:0, periplasm) (PA180abcpp)
   ATP [cytosol] + H2O [cytosol] + 1,2-dioctadecanoyl-sn-glycerol 3-phosphate [cytosol] => ADP [cytosol] + H+ [cytosol] + Phosphate [cytosol] + 1,2-dioctadecanoyl-sn-glycerol 3-phosphate [periplasm]
   Genes: WP_008676564.1

44. Phosphatidate transport via ABC system (n-C18:1, periplasm) (PA181abcpp)
   ATP [cytosol] + H2O [cytosol] + 1,2-dioctadec-11-enoyl-sn-glycerol 3-phosphate [cytosol] => ADP [cytosol] + H+ [cytosol] + Phosphate [cytosol] + 1,2-dioctadec-11-enoyl-sn-glycerol 3-phosphate [periplasm]
   Genes: WP_008676564.1

45. Phenylacetic acid transport via sodium symport MSF (PACt3)
   Sodium [periplasm] + Phenylacetic acid [periplasm] <=> Sodium [cytosol] + Phenylacetic acid [cytosol]

46. Phosphatidylethanolamine transport via ABC system (n-C12:0, periplasm) (PE120abcpp)
   ATP [cytosol] + H2O [cytosol] + Phosphatidylethanolamine (didodecanoyl, n-C12:0) [cytosol] => ADP [cytosol] + H+ [cytosol] + Phosphate [cytosol] + Phosphatidylethanolamine (didodecanoyl, n-C12:0) [periplasm]
   Genes: WP_008676564.1

47. Phosphatidylethanolamine transport via ABC system (n-C14:0, periplasm) (PE140abcpp)
   ATP [cytosol] + H2O [cytosol] + Phosphatidylethanolamine (ditetradecanoyl, n-C14:0) [cytosol] => ADP [cytosol] + H+ [cytosol] + Phosphate [cytosol] + Phosphatidylethanolamine (ditetradecanoyl, n-C14:0) [periplasm]
   Genes: WP_008676564.1

48. Phosphatidylethanolamine transport via ABC system (n-C14:1, periplasm) (PE141abcpp)
   ATP [cytosol] + H2O [cytosol] + Phosphatidylethanolamine (ditetradec-7-enoyl, n-C14:1) [cytosol] => ADP [cytosol] + H+ [cytosol] + Phosphate [cytosol] + Phosphatidylethanolamine (ditetradec-7-enoyl, n-C14:1) [periplasm]
   Genes: WP_008676564.1

49. Phosphatidylethanolamine transport via ABC system (n-C16:0, periplasm) (PE160abcpp)
   ATP [cytosol] + H2O [cytosol] + Phosphatidylethanolamine (dihexadecanoyl, n-C16:0) [cytosol] => ADP [cytosol] + H+ [cytosol] + Phosphate [cytosol] + Phosphatidylethanolamine (dihexadecanoyl, n-C16:0) [periplasm]
   Genes: WP_008676564.1

50. Phosphatidylethanolamine transport via ABC system (n-C16:1, periplasm) (PE161abcpp)
   ATP [cytosol] + H2O [cytosol] + Phosphatidylethanolamine (dihexadec-9enoyl, n-C16:1) [cytosol] => ADP [cytosol] + H+ [cytosol] + Phosphate [cytosol] + Phosphatidylethanolamine (dihexadec-9enoyl, n-C16:1) [periplasm]
   Genes: WP_008676564.1

51. Phosphatidylethanolamine transport via ABC system (n-C18:0, periplasm) (PE180abcpp)
   ATP [cytosol] + H2O [cytosol] + Phosphatidylethanolamine (dioctadecanoyl, n-C18:0) [cytosol] => ADP [cytosol] + H+ [cytosol] + Phosphate [cytosol] + Phosphatidylethanolamine (dioctadecanoyl, n-C18:0) [periplasm]
   Genes: WP_008676564.1

52. Phosphatidylethanolamine transport via ABC system (n-C18:1, periplasm) (PE181abcpp)
   ATP [cytosol] + H2O [cytosol] + Phosphatidylethanolamine (dioctadec-11-enoyl, n-C18:1) [cytosol] => ADP [cytosol] + H+ [cytosol] + Phosphate [cytosol] + Phosphatidylethanolamine (dioctadec-11-enoyl, n-C18:1) [periplasm]
   Genes: WP_008676564.1

53. Phosphatidylglycerol transport via ABC system (n-C12:0, periplasm) (PG120abcpp)
   ATP [cytosol] + H2O [cytosol] + Phosphatidylglycerol (didodecanoyl, n-C12:0) [cytosol] => ADP [cytosol] + H+ [cytosol] + Phosphate [cytosol] + Phosphatidylglycerol (didodecanoyl, n-C12:0) [periplasm]
   Genes: WP_008676564.1

54. Phosphatidylglycerol transport via ABC system (n-C14:0, periplasm) (PG140abcpp)
   ATP [cytosol] + H2O [cytosol] + Phosphatidylglycerol (ditetradecanoyl, n-C14:0) [cytosol] => ADP [cytosol] + H+ [cytosol] + Phosphate [cytosol] + Phosphatidylglycerol (ditetradecanoyl, n-C14:0) [periplasm]
   Genes: WP_008676564.1

55. Phosphatidylglycerol transport via ABC system (n-C14:1, periplasm) (PG141abcpp)
   ATP [cytosol] + H2O [cytosol] + Phosphatidylglycerol (ditetradec-7-enoyl, n-C14:1) [cytosol] => ADP [cytosol] + H+ [cytosol] + Phosphate [cytosol] + Phosphatidylglycerol (ditetradec-7-enoyl, n-C14:1) [periplasm]
   Genes: WP_008676564.1

56. Phosphatidylglycerol transport via ABC system (n-C16:0, periplasm) (PG160abcpp)
   ATP [cytosol] + H2O [cytosol] + Phosphatidylglycerol (dihexadecanoyl, n-C16:0) [cytosol] => ADP [cytosol] + H+ [cytosol] + Phosphate [cytosol] + Phosphatidylglycerol (dihexadecanoyl, n-C16:0) [periplasm]
   Genes: WP_008676564.1

57. Phosphatidylglycerol transport via ABC system (n-C16:1, periplasm) (PG161abcpp)
   ATP [cytosol] + H2O [cytosol] + Phosphatidylglycerol (dihexadec-9-enoyl, n-C16:1) [cytosol] => ADP [cytosol] + H+ [cytosol] + Phosphate [cytosol] + Phosphatidylglycerol (dihexadec-9-enoyl, n-C16:1) [periplasm]
   Genes: WP_008676564.1

58. Phosphatidylglycerol transport via ABC system (n-C18:0, periplasm) (PG180abcpp)
   ATP [cytosol] + H2O [cytosol] + Phosphatidylglycerol (dioctadecanoyl, n-C18:0) [cytosol] => ADP [cytosol] + H+ [cytosol] + Phosphate [cytosol] + Phosphatidylglycerol (dioctadecanoyl, n-C18:0) [periplasm]
   Genes: WP_008676564.1

59. Phosphatidylglycerol transport via ABC system (n-C18:1, periplasm) (PG181abcpp)
   ATP [cytosol] + H2O [cytosol] + Phosphatidylglycerol (dioctadec-11-enoyl, n-C18:1) [cytosol] => ADP [cytosol] + H+ [cytosol] + Phosphate [cytosol] + Phosphatidylglycerol (dioctadec-11-enoyl, n-C18:1) [periplasm]
   Genes: WP_008676564.1

60. Phosphatidylglycerophosphate transport via ABC system (n-C12:0, periplasm) (PGP120abcpp)
   ATP [cytosol] + H2O [cytosol] + Phosphatidylglycerophosphate (didodecanoyl, n-C12:0) [cytosol] => ADP [cytosol] + H+ [cytosol] + Phosphate [cytosol] + Phosphatidylglycerophosphate (didodecanoyl, n-C12:0) [periplasm]
   Genes: WP_008676564.1

61. Phosphatidylglycerophosphate transport via ABC system (n-C14:0, periplasm) (PGP140abcpp)
   ATP [cytosol] + H2O [cytosol] + Phosphatidylglycerophosphate (ditetradecanoyl, n-C14:0) [cytosol] => ADP [cytosol] + H+ [cytosol] + Phosphate [cytosol] + Phosphatidylglycerophosphate (ditetradecanoyl, n-C14:0) [periplasm]
   Genes: WP_008676564.1

62. Phosphatidylglycerophosphate transport via ABC system (n-C14:1, periplasm) (PGP141abcpp)
   ATP [cytosol] + H2O [cytosol] + Phosphatidylglycerophosphate (ditetradec-7-enoyl, n-C14:1) [cytosol] => ADP [cytosol] + H+ [cytosol] + Phosphate [cytosol] + Phosphatidylglycerophosphate (ditetradec-7-enoyl, n-C14:1) [periplasm]
   Genes: WP_008676564.1

63. Phosphatidylglycerophosphate transport via ABC system (n-C16:0, periplasm) (PGP160abcpp)
   ATP [cytosol] + H2O [cytosol] + Phosphatidylglycerophosphate (dihexadecanoyl, n-C16:0) [cytosol] => ADP [cytosol] + H+ [cytosol] + Phosphate [cytosol] + Phosphatidylglycerophosphate (dihexadecanoyl, n-C16:0) [periplasm]
   Genes: WP_008676564.1

64. Phosphatidylglycerophosphate transport via ABC system (n-C16:1, periplasm) (PGP161abcpp)
   ATP [cytosol] + H2O [cytosol] + Phosphatidylglycerophosphate (dihexadec-9-enoyl, n-C16:1) [cytosol] => ADP [cytosol] + H+ [cytosol] + Phosphate [cytosol] + Phosphatidylglycerophosphate (dihexadec-9-enoyl, n-C16:1) [periplasm]
   Genes: WP_008676564.1

65. Phosphatidylglycerophosphate transport via ABC system (n-C18:0, periplasm) (PGP180abcpp)
   ATP [cytosol] + H2O [cytosol] + Phosphatidylglycerophosphate (dioctadecanoyl, n-C18:0) [cytosol] => ADP [cytosol] + H+ [cytosol] + Phosphate [cytosol] + Phosphatidylglycerophosphate (dioctadecanoyl, n-C18:0) [periplasm]
   Genes: WP_008676564.1

66. Phosphatidylglycerophosphate transport via ABC system (n-C18:1, periplasm) (PGP181abcpp)
   ATP [cytosol] + H2O [cytosol] + Phosphatidylglycerophosphate (dioctadec-11-enoyl, n-C18:1) [cytosol] => ADP [cytosol] + H+ [cytosol] + Phosphate [cytosol] + Phosphatidylglycerophosphate (dioctadec-11-enoyl, n-C18:1) [periplasm]
   Genes: WP_008676564.1

67. Protoheme transport via ABC system (periplasm) (PHEMEabcpp), EC 3.6.3.41
   ATP [cytosol] + H2O [cytosol] + Protoheme [cytosol] => ADP [cytosol] + H+ [cytosol] + Phosphate [cytosol] + Protoheme [periplasm]

68. Inorganic diphosphatase (one proton translocation) (periplasm) (PPA_1pp), EC 3.6.1.1
   H2O [cytosol] + Diphosphate [cytosol] => 2 Phosphate [cytosol] + H+ [periplasm]
   Genes: WP_044303806.1

69. Na+/Proline-L symporter (periplasm) (PROt4pp)
   Sodium [periplasm] + L-Proline [periplasm] => Sodium [cytosol] + L-Proline [cytosol]
   Genes: WP_008688901.1

70. D-ribose transport via ABC system (periplasm) (RIBabcpp), EC 3.6.3.17
   ATP [cytosol] + H2O [cytosol] + D-Ribose [periplasm] => ADP [cytosol] + H+ [cytosol] + Phosphate [cytosol] + D-Ribose [cytosol]
   Genes: (WP_008676326.1 and WP_008676328.1 and WP_008676330.1) or (WP_008676323.1 and WP_008676326.1 and WP_008676328.1 and WP_008676330.1) or (WP_008676323.1 and WP_008676326.1 and WP_008676328.1 and WP_008685013.1)

71. L-rhamnose transport via proton symport (periplasm) (RMNtpp)
   H+ [periplasm] + L-Rhamnose [periplasm] => H+ [cytosol] + L-Rhamnose [cytosol]
   Genes: WP_044302622.1

72. Salmochelin S4 transport via ABC system periplasm (SALCHS4abcpp)
   ATP [cytosol] + H2O [cytosol] + Salmochelin-S4 [cytosol] => ADP [cytosol] + H+ [cytosol] + Phosphate [cytosol] + Salmochelin-S4 [periplasm]
   Genes: WP_044302828.1

73. Taurine transport via ABC system (periplasm) (TAURabcpp), EC 3.6.3.36
   ATP [cytosol] + H2O [cytosol] + Taurine [periplasm] => ADP [cytosol] + H+ [cytosol] + Phosphate [cytosol] + Taurine [cytosol]
   Genes: WP_008677813.1 and WP_008677814.1 and WP_008677815.1

74. L-arabinose transport via ABC system (periplasm) (ARBabcpp), EC 3.6.3.17
   ATP [cytosol] + H2O [cytosol] + L-Arabinose [periplasm] => ADP [cytosol] + L-Arabinose [cytosol] + H+ [cytosol] + Phosphate [cytosol]

75. L-arabinose transport via proton antiport (periplasm) (ARBt3ipp)
   L-Arabinose [cytosol] + H+ [periplasm] => H+ [cytosol] + L-Arabinose [periplasm]
   Genes: WP_008674524.1

76. Indole transport via proton symport, irreversible (periplasm) (INDOLEt2pp)
   H+ [cytosol] + Indole [cytosol] => H+ [periplasm] + Indole [periplasm]
   Genes: WP_008674369.1 or WP_008685202.1 or WP_008687267.1 or (WP_008674369.1 and WP_008685200.1) or (WP_008685200.1 and WP_008685202.1)

77. Indole transport via proton symport, reversible (periplasm) (INDOLEt2rpp)
   H+ [periplasm] + Indole [periplasm] <=> H+ [cytosol] + Indole [cytosol]

78. Lactose transport via proton aniport (periplasm) (LCTSt3ipp)
   Lactose [cytosol] + H+ [periplasm] => H+ [cytosol] + Lactose [periplasm]
   Genes: WP_008674524.1

79. Lactose transport via proton symport (periplasm) (LCTStpp)
   H+ [periplasm] + Lactose [periplasm] <=> H+ [cytosol] + Lactose [cytosol]

80. L-lysine transport via ABC system (periplasm) (LYSabcpp), EC 3.6.3.21
   ATP [cytosol] + H2O [cytosol] + L-Lysine [periplasm] => ADP [cytosol] + H+ [cytosol] + L-Lysine [cytosol] + Phosphate [cytosol]

81. L-lysine transport out via proton antiport (cytoplasm to periplasm) (LYSt3pp)
   L-Lysine [cytosol] + H+ [periplasm] => H+ [cytosol] + L-Lysine [periplasm]
   Genes: WP_008689055.1

82. Melibiose transport in via symport (periplasm) (MELIBt2pp)
   H+ [periplasm] + Melibiose [periplasm] => H+ [cytosol] + Melibiose [cytosol]

83. Melibiose transport in via antiport (periplasm) (MELIBt3ipp)
   Melibiose [cytosol] + H+ [periplasm] => H+ [cytosol] + Melibiose [periplasm]
   Genes: WP_008674524.1